# Glyoxylate and dicarboxylate metabolism - Streptomyces clavuligerus
KEGG pathway sclf00630
Organism: Streptomyces clavuligerus (Prokaryotes > Bacteria > Actinomycetota > Streptomyces)
Genes are placed on KEGG's reference pathway by orthology. The organism may not use every step.
Class: Metabolism > Carbohydrate metabolism

Glyoxylate cycle (module M00012, complete in this genome):
Step 1: Acetyl-CoA + Oxaloacetate <=> Citrate. Citrate + CoA <=> Acetyl-CoA + H2O + Oxaloacetate (R00351, EC 2.3.3.1). Catalysed by citrate synthase: BB341_05380, BB341_05385, BB341_18800, BB341_11620.
Step 2: Citrate <=> cis-Aconitate. Citrate <=> cis-Aconitate + H2O (R01325, EC 4.2.1.3). Catalysed by aconitate hydratase: BB341_04765.
Step 3: cis-Aconitate <=> Isocitrate. Isocitrate <=> cis-Aconitate + H2O (R01900, EC 4.2.1.3). Catalysed by aconitate hydratase: BB341_04765.
Step 4: Isocitrate => Glyoxylate. Isocitrate <=> Succinate + Glyoxylate (R00479, EC 4.1.3.1). Catalysed by isocitrate/methylisocitrate lyase: BB341_28805.
Step 5: Acetyl-CoA + Glyoxylate <=> (S)-Malate. (S)-Malate + CoA <=> Acetyl-CoA + H2O + Glyoxylate (R00472, EC 2.3.3.9). Catalysed by malate synthase: BB341_28810, BB341_03950.
Step 6: (S)-Malate <=> Oxaloacetate. (S)-Malate + NAD+ <=> Oxaloacetate + NADH + H+ (R00342, EC 1.1.1.37). Catalysed by malate dehydrogenase: BB341_09975.

Propanoyl-CoA metabolism, propanoyl-CoA => succinyl-CoA (module M00741, complete in this genome):
Step 1: Propanoyl-CoA => (S)-Methylmalonyl-CoA. ATP + Propanoyl-CoA + HCO3- <=> ADP + Orthophosphate + (S)-Methylmalonyl-CoA (R01859, EC 6.4.1.3). Catalysed by propionyl-CoA carboxylase alpha subunit: BB341_11645; propionyl-CoA carboxylase beta subunit: BB341_09545; acetyl-CoA/propionyl-CoA/long-chain acyl-CoA carboxylase, biotin carboxylase, biotin carboxyl carrier protein: BB341_09560, BB341_18620.
Step 2: (S)-Methylmalonyl-CoA => (R)-Methylmalonyl-CoA. (R)-Methylmalonyl-CoA <=> (S)-Methylmalonyl-CoA (R02765, EC 5.1.99.1). Catalysed by methylmalonyl-CoA/ethylmalonyl-CoA epimerase: BB341_07295.
Step 3: (R)-Methylmalonyl-CoA <=> Succinyl-CoA (R00833, EC 5.4.99.2). Catalysed by methylmalonyl-CoA mutase: BB341_26540, BB341_26545; methylmalonyl-CoA mutase, N-terminal domain: BB341_09805.

Further reactions:
  Acetyl-CoA => Acetoacetyl-CoA. 2 Acetyl-CoA <=> CoA + Acetoacetyl-CoA (R00238, EC 2.3.1.9). Catalysed by acetyl-CoA C-acetyltransferase: BB341_20400, BB341_07290, BB341_02945, BB341_17360, BB341_21965, BB341_26955.
  (2S)-Ethylmalonyl-CoA <=> (2R)-Ethylmalonyl-CoA (R09979, EC 5.1.99.1). Catalysed by methylmalonyl-CoA/ethylmalonyl-CoA epimerase: BB341_07295.
  (2R)-Ethylmalonyl-CoA <=> (2S)-Methylsuccinyl-CoA (R09292, EC 5.4.99.63). Catalysed by ethylmalonyl-CoA mutase: BB341_03680.
  2-Phosphoglycolate => Glycolate. 2-Phosphoglycolate + H2O <=> Glycolate + Orthophosphate (R01334, EC 3.1.3.18). Catalysed by phosphoglycolate phosphatase: BB341_12095, BB341_06960.
  Glycolate + Oxygen <=> Glyoxylate + Hydrogen peroxide (R00475, EC 1.1.3.15). Catalysed by glycolate dehydrogenase FAD-linked subunit: BB341_18125.
  Hydrogen peroxide => Oxygen. 2 Hydrogen peroxide <=> Oxygen + 2 H2O (R00009, EC 1.11.1.6). Catalysed by catalase: BB341_08400, BB341_09020.
  Glycine => L-Serine. 5,10-Methylenetetrahydrofolate + Glycine + H2O <=> Tetrahydrofolate + L-Serine (R00945, EC 2.1.2.1). Catalysed by glycine hydroxymethyltransferase: glyA (BB341_09910), BB341_06895, BB341_29460, BB341_07515.
  Glycine => Ammonia. Glycine + Tetrahydrofolate + NAD+ <=> 5,10-Methylenetetrahydrofolate + Ammonia + CO2 + NADH + H+ (R01221, EC 1.4.1.27). Catalysed by glycine cleavage system P protein (glycine dehydrogenase): BB341_24865; dihydrolipoyl dehydrogenase: BB341_21130; glycine cleavage system T protein (aminomethyltransferase): BB341_06885; glycine cleavage system H protein: BB341_06890.
  2-Oxoglutarate + Glyoxylate => 2-Hydroxy-3-oxoadipate. 2-Hydroxy-3-oxoadipate + CO2 <=> 2-Oxoglutarate + Glyoxylate (R00474, EC 2.2.1.5). Catalysed by multifunctional 2-oxoglutarate metabolism enzyme: kgd (BB341_08105).
  Glycolate => Glyoxylate. Glycolate + Acceptor <=> Glyoxylate + Reduced acceptor (R00476, EC 1.1.99.14). Catalysed by glycolate dehydrogenase FAD-linked subunit: BB341_18125.
  L-Glutamate => L-Glutamine. ATP + L-Glutamate + Ammonia <=> ADP + Orthophosphate + L-Glutamine (R00253, EC 6.3.1.2). Catalysed by glutamine synthetase: BB341_04935, BB341_23790, BB341_20815, BB341_20990, BB341_21045.
  D-Glycerate => 2-Phospho-D-glycerate. D-Glycerate + ATP <=> 2-Phospho-D-glycerate + ADP (R08572, EC 2.7.1.165). Catalysed by glycerate 2-kinase: BB341_03710, BB341_21310.
  Acetate => Acetyl-CoA. ATP + Acetate + CoA <=> AMP + Diphosphate + Acetyl-CoA (R00235, EC 6.2.1.1). Catalysed by acetyl-CoA synthetase: BB341_15720, BB341_04025.
  4-Hydroxy-2-oxoglutarate <=> Pyruvate + Glyoxylate (R00470, EC 4.1.3.42). Catalysed by 2-dehydro-3-deoxyphosphogluconate aldolase / (4S)-4-hydroxy-2-oxoglutarate aldolase: BB341_20545.
  N-Formylderivatives => Formate. 10-Formyltetrahydrofolate + H2O <=> Formate + Tetrahydrofolate (R00944, EC 3.5.1.10). Catalysed by formyltetrahydrofolate deformylase: BB341_11550.

Modules complete in this genome:
  Glyoxylate cycle (M00012)
  Propanoyl-CoA metabolism, propanoyl-CoA => succinyl-CoA (M00741)
  Glycine cleavage system (M00621)
